Organism: Mus musculus (translated from human by orthology)

Regulation collected from pathway and interaction resources:
- Ar (Androgen receptor) regulates transcription of [this gene product] [HTRIdb; PMID 20610535]

Target: Tmem45a
Identifier: A0A338P6Q2